phaeogem Laminaria digitata MALE: gluconeogenesis III
Organism: Laminaria digitata
12 reactions and 156 genes.

1. 2-Phospho-D-glycerate hydro-lyase
   2-phospho-D-glycerate <-> phosphoenolpyruvate + H2O  (cytosol)
   Genes: (L_digitata_M_contig95407_2_1 and L_digitata_M_contig129931_1_1 and L_digitata_M_contig125984_1_1 and L_digitata_M_contig149529_2_1) or (L_digitata_M_contig2503_2_3) or (L_digitata_M_contig76136_1_1) or (L_digitata_M_contig75089_1_1 and L_digitata_M_contig105746_1_1 and L_digitata_M_contig127025_1_1) or (L_digitata_M_contig76136_1_1 and L_digitata_M_contig75089_1_1 and L_digitata_M_contig105746_1_1 and L_digitata_M_contig127025_1_1) or (L_digitata_M_contig75089_1_1 and L_digitata_M_contig127025_1_1) or (L_digitata_M_contig74459_1_1) or (L_digitata_M_contig105746_1_1) or (L_digitata_M_contig148859_1_1)

2. phosphoenolpyruvate carboxykinase
   oxaloacetate + GTP <-> CO2 + phosphoenolpyruvate + GDP  (cytosol)
   Genes: (L_digitata_M_contig34352_1_1) or (L_digitata_M_contig88678_2_1 and L_digitata_M_contig32163_2_1) or (L_digitata_M_contig29632_4_1) or (L_digitata_M_contig88678_2_1) or (L_digitata_M_contig32163_2_1) or (L_digitata_M_contig83607_1_1) or (L_digitata_M_contig12414_1_1) or (L_digitata_M_contig29632_4_1 and L_digitata_M_contig34352_1_1 and L_digitata_M_contig29632_2_1) or (L_digitata_M_contig54519_1_1) or (L_digitata_M_contig29632_2_1) or (L_digitata_M_contig152855_1_1)

3. 1,6-Diphosphofructose aldolase
   β-D-fructofuranose 1,6-bisphosphate <-> D-glyceraldehyde 3-phosphate + glycerone phosphate  (cytosol)
   Genes: (L_digitata_M_contig2220_6_1) or (L_digitata_M_contig20458_1_1) or (L_digitata_M_contig213_4_1) or (L_digitata_M_contig2532_1_1) or (L_digitata_M_contig62117_2_1) or (L_digitata_M_contig2874_1_2) or (L_digitata_M_contig46856_1_1 and L_digitata_M_contig111619_2_1 and L_digitata_M_contig35488_1_1 and L_digitata_M_contig72582_1_1 and L_digitata_M_contig121099_1_1 and L_digitata_M_contig22337_1_1) or (L_digitata_M_contig3137_1_2) or (L_digitata_M_contig2220_3_1) or (L_digitata_M_contig22333_1_1) or (L_digitata_M_contig19946_1_1 and L_digitata_M_contig90347_1_1) or (L_digitata_M_contig32976_1_1) or (L_digitata_M_contig32976_1_1 and L_digitata_M_contig19946_1_1 and L_digitata_M_contig90347_1_1) or (L_digitata_M_contig2220_3_1 and L_digitata_M_contig2220_6_1) or (L_digitata_M_contig93499_1_1) or (L_digitata_M_contig62117_2_1 and L_digitata_M_contig71144_1_1) or (L_digitata_M_contig46856_1_1 and L_digitata_M_contig111619_2_1 and L_digitata_M_contig35488_1_1 and L_digitata_M_contig72582_1_1 and L_digitata_M_contig121099_1_1) or (L_digitata_M_contig90347_1_1) or (L_digitata_M_contig80901_3_1 and L_digitata_M_contig123301_2_1) or (L_digitata_M_contig24243_1_1 and L_digitata_M_contig75933_1_1) or (L_digitata_M_contig22337_1_1) or (L_digitata_M_contig103864_1_1)

4. D-Glyceraldehyde-3-phosphate ketol-isomerase
   D-glyceraldehyde 3-phosphate <-> glycerone phosphate  (cytosol)
   Genes: (L_digitata_M_contig12096_1_1) or (L_digitata_M_contig151604_1_1) or (L_digitata_M_contig30380_1_1 and L_digitata_M_contig9947_1_1) or (L_digitata_M_contig3345_1_1) or (L_digitata_M_contig30380_1_1) or (L_digitata_M_contig3345_2_1) or (L_digitata_M_contig12048_1_4) or (L_digitata_M_contig44746_2_1) or (L_digitata_M_contig8458_3_1 and L_digitata_M_contig35269_1_1 and L_digitata_M_contig25964_1_1) or (L_digitata_M_contig9947_1_1) or (L_digitata_M_contig72620_1_1 and L_digitata_M_contig32_6_1 and L_digitata_M_contig12038_1_1) or (L_digitata_M_contig112692_1_1)

5. D-Glyceraldehyde-3-phosphate:NAD+ oxidoreductase(phosphorylating)
   D-glyceraldehyde 3-phosphate + phosphate + NAD+ <-> H+ + 3-phospho-D-glyceroyl phosphate + NADH  (cytosol)
   Genes: (L_digitata_M_contig12048_1_4) or (L_digitata_M_contig86293_1_1) or (L_digitata_M_contig86357_1_1) or (L_digitata_M_contig112692_1_1) or (L_digitata_M_contig8194_1_1) or (L_digitata_M_contig3345_1_1) or (L_digitata_M_contig24695_1_1 and L_digitata_M_contig29904_1_1) or (L_digitata_M_contig7044_2_1) or (L_digitata_M_contig87582_1_1) or (L_digitata_M_contig29233_1_1) or (L_digitata_M_contig42286_1_1 and L_digitata_M_contig87582_1_1 and L_digitata_M_contig74175_1_1) or (L_digitata_M_contig112692_1_1 and L_digitata_M_contig12048_1_4) or (L_digitata_M_contig74175_1_1) or (L_digitata_M_contig29233_1_1 and L_digitata_M_contig86357_1_1) or (L_digitata_M_contig24695_1_1) or (L_digitata_M_contig7044_2_1 and L_digitata_M_contig112692_1_1 and L_digitata_M_contig12048_1_4) or (L_digitata_M_contig9947_1_1) or (L_digitata_M_contig143856_2_1) or (L_digitata_M_contig30380_1_1 and L_digitata_M_contig9947_1_1) or (L_digitata_M_contig3345_2_1) or (L_digitata_M_contig29904_1_1) or (L_digitata_M_contig42286_1_1 and L_digitata_M_contig74175_1_1) or (L_digitata_M_contig5341_2_1) or (L_digitata_M_contig7044_1_1)

6. ATP:3-phospho-D-glycerate 1-phosphotransferase
   3-phospho-D-glycerate + ATP <-> 3-phospho-D-glyceroyl phosphate + ADP  (cytosol)
   Genes: (L_digitata_M_contig72620_1_1 and L_digitata_M_contig32_6_1 and L_digitata_M_contig12038_1_1) or (L_digitata_M_contig8458_3_1 and L_digitata_M_contig35269_1_1 and L_digitata_M_contig25964_1_1) or (L_digitata_M_contig8072_3_3) or (L_digitata_M_contig14919_1_1) or (L_digitata_M_contig6720_1_1) or (L_digitata_M_contig32_6_1) or (L_digitata_M_contig8458_3_1 and L_digitata_M_contig35269_1_1) or (L_digitata_M_contig8458_3_1) or (L_digitata_M_contig72620_1_1 and L_digitata_M_contig12038_1_1) or (L_digitata_M_contig1294_1_1) or (L_digitata_M_contig4456_2_1) or (L_digitata_M_contig3718_5_1 and L_digitata_M_contig14919_1_1) or (L_digitata_M_contig6053_1_1 and L_digitata_M_contig110965_1_1) or (L_digitata_M_contig25964_1_1) or (L_digitata_M_contig30380_1_1) or (L_digitata_M_contig1294_1_1 and L_digitata_M_contig4456_2_1) or (L_digitata_M_contig44746_2_1) or (L_digitata_M_contig110965_1_1) or (L_digitata_M_contig93499_2_1) or (L_digitata_M_contig91832_1_1)

7. D-fructose 1,6-diphosphatase
   β-D-fructofuranose 1,6-bisphosphate + H2O -> β-D-fructofuranose 6-phosphate + phosphate  (cytosol)
   Genes: (L_digitata_M_contig16540_4_1) or (L_digitata_M_contig8659_3_1 and L_digitata_M_contig16348_1_2) or (L_digitata_M_contig2867_7_1) or (L_digitata_M_contig477_1_2) or (L_digitata_M_contig14957_4_1) or (L_digitata_M_contig49056_1_1) or (L_digitata_M_contig41562_1_1) or (L_digitata_M_contig154981_1_1) or (L_digitata_M_contig23295_1_1 and L_digitata_M_contig49056_1_1) or (L_digitata_M_contig149672_1_1) or (L_digitata_M_contig16348_1_2) or (L_digitata_M_contig52106_2_1) or (L_digitata_M_contig23295_1_1 and L_digitata_M_contig16540_5_1 and L_digitata_M_contig49056_1_1) or (L_digitata_M_contig16540_5_1) or (L_digitata_M_contig154981_1_1 and L_digitata_M_contig477_1_2 and L_digitata_M_contig14957_4_1 and L_digitata_M_contig41562_1_1) or (L_digitata_M_contig148631_1_1)

8. beta-D-Glucose 6-phosphate ketol-isomerase
   α-D-glucose 6-phosphate <-> β-D-fructofuranose 6-phosphate  (cytosol)
   Genes: (L_digitata_M_contig21665_1_1 and L_digitata_M_contig16359_1_1) or (L_digitata_M_contig37106_1_1 and L_digitata_M_contig74295_1_1 and L_digitata_M_contig19639_1_1) or (L_digitata_M_contig73969_1_1 and L_digitata_M_contig64905_1_1 and L_digitata_M_contig40960_1_1 and L_digitata_M_contig72709_1_1 and L_digitata_M_contig76389_1_1 and L_digitata_M_contig15999_4_1 and L_digitata_M_contig60214_1_1) or (L_digitata_M_contig37106_1_1 and L_digitata_M_contig3109_4_2 and L_digitata_M_contig74295_1_1 and L_digitata_M_contig19639_1_1) or (L_digitata_M_contig72709_1_1) or (L_digitata_M_contig40960_1_1 and L_digitata_M_contig15999_4_1) or (L_digitata_M_contig16359_1_1) or (L_digitata_M_contig40960_1_1) or (L_digitata_M_contig64905_1_1) or (L_digitata_M_contig15999_4_1) or (L_digitata_M_contig3109_4_2) or (L_digitata_M_contig21665_1_1) or (L_digitata_M_contig73969_1_1) or (L_digitata_M_contig19639_1_1) or (L_digitata_M_contig136575_1_1) or (L_digitata_M_contig116015_2_1) or (L_digitata_M_contig73969_1_1 and L_digitata_M_contig76389_1_1)

9. (S)-malate:NAD+ oxidoreductase
   (S)-malate + NAD+ <-> oxaloacetate + NADH + H+  (cytosol)
   Genes: (L_digitata_M_contig9072_1_2) or (L_digitata_M_contig923_1_1) or (L_digitata_M_contig644_1_1) or (L_digitata_M_contig39083_1_2) or (L_digitata_M_contig923_1_1 and L_digitata_M_contig9072_1_2) or (L_digitata_M_contig154811_1_1) or (L_digitata_M_contig62323_1_1) or (L_digitata_M_contig53769_2_1 and L_digitata_M_contig124582_1_1) or (L_digitata_M_contig14977_1_5) or (L_digitata_M_contig138865_1_1 and L_digitata_M_contig74371_1_1)

10. Pyruvate:carbon-dioxide ligase (ADP-forming)
   pyruvate + hydrogencarbonate + ATP -> H+ + oxaloacetate + ADP + phosphate  (cytosol)
   Genes: (L_digitata_M_contig34739_1_1 and L_digitata_M_contig17206_1_1 and L_digitata_M_contig32487_1_1) or (L_digitata_M_contig34551_2_1 and L_digitata_M_contig43431_1_2 and L_digitata_M_contig34551_1_1) or (L_digitata_M_contig140180_1_1) or (L_digitata_M_contig34739_1_1 and L_digitata_M_contig32487_1_1) or (L_digitata_M_contig83486_1_1) or (L_digitata_M_contig61972_1_1) or (L_digitata_M_contig65203_1_1 and L_digitata_M_contig61972_1_1) or (L_digitata_M_contig34739_1_1) or (L_digitata_M_contig67577_1_1) or (L_digitata_M_contig65203_1_1 and L_digitata_M_contig17206_1_1 and L_digitata_M_contig61972_1_1 and L_digitata_M_contig34739_1_1 and L_digitata_M_contig32487_1_1 and L_digitata_M_contig24772_1_1) or (L_digitata_M_contig14734_6_1) or (L_digitata_M_contig58195_1_1) or (L_digitata_M_contig41193_1_1) or (L_digitata_M_contig65203_1_1 and L_digitata_M_contig61972_1_1 and L_digitata_M_contig24772_1_1) or (L_digitata_M_contig52826_1_1) or (L_digitata_M_contig52110_1_1 and L_digitata_M_contig67577_1_1) or (L_digitata_M_contig149027_1_1) or (L_digitata_M_contig83609_2_1) or (L_digitata_M_contig127982_1_1) or (L_digitata_M_contig130378_1_1)

11. 2-Phospho-D-glycerate 2,3-phosphomutase
   2-phospho-D-glycerate <-> 3-phospho-D-glycerate  (cytosol)
   Genes: (L_digitata_M_contig229_4_2) or (L_digitata_M_contig26921_4_1) or (L_digitata_M_contig27584_1_1) or (L_digitata_M_contig6551_1_1) or (L_digitata_M_contig101671_2_1) or (L_digitata_M_contig229_6_1) or (L_digitata_M_contig5570_6_1) or (L_digitata_M_contig24052_1_1) or (L_digitata_M_contig229_4_2 and L_digitata_M_contig229_6_1) or (L_digitata_M_contig229_8_1) or (L_digitata_M_contig133701_1_1) or (L_digitata_M_contig24052_1_1 and L_digitata_M_contig26921_4_1)

12. glucose-6-phosphatase
   H2O + D-glucopyranose 6-phosphate -> D-glucopyranose + phosphate  (cytosol)
   Genes: (L_digitata_M_contig5701_4_1) or (L_digitata_M_contig73540_2_1)

Genes: L_digitata_M_contig95407_2_1, L_digitata_M_contig129931_1_1, L_digitata_M_contig125984_1_1, L_digitata_M_contig149529_2_1, L_digitata_M_contig2503_2_3, L_digitata_M_contig76136_1_1, L_digitata_M_contig75089_1_1, L_digitata_M_contig105746_1_1, L_digitata_M_contig127025_1_1, L_digitata_M_contig74459_1_1, L_digitata_M_contig148859_1_1, L_digitata_M_contig34352_1_1, L_digitata_M_contig88678_2_1, L_digitata_M_contig32163_2_1, L_digitata_M_contig29632_4_1, L_digitata_M_contig83607_1_1, L_digitata_M_contig12414_1_1, L_digitata_M_contig29632_2_1, L_digitata_M_contig54519_1_1, L_digitata_M_contig152855_1_1, L_digitata_M_contig2220_6_1, L_digitata_M_contig20458_1_1, L_digitata_M_contig213_4_1, L_digitata_M_contig2532_1_1, L_digitata_M_contig62117_2_1, L_digitata_M_contig2874_1_2, L_digitata_M_contig46856_1_1, L_digitata_M_contig111619_2_1, L_digitata_M_contig35488_1_1, L_digitata_M_contig72582_1_1, L_digitata_M_contig121099_1_1, L_digitata_M_contig22337_1_1, L_digitata_M_contig3137_1_2, L_digitata_M_contig2220_3_1, L_digitata_M_contig22333_1_1, L_digitata_M_contig19946_1_1, L_digitata_M_contig90347_1_1, L_digitata_M_contig32976_1_1, L_digitata_M_contig93499_1_1, L_digitata_M_contig71144_1_1, L_digitata_M_contig80901_3_1, L_digitata_M_contig123301_2_1, L_digitata_M_contig24243_1_1, L_digitata_M_contig75933_1_1, L_digitata_M_contig103864_1_1, L_digitata_M_contig16540_4_1, L_digitata_M_contig8659_3_1, L_digitata_M_contig16348_1_2, L_digitata_M_contig2867_7_1, L_digitata_M_contig477_1_2, L_digitata_M_contig14957_4_1, L_digitata_M_contig49056_1_1, L_digitata_M_contig41562_1_1, L_digitata_M_contig154981_1_1, L_digitata_M_contig23295_1_1, L_digitata_M_contig149672_1_1, L_digitata_M_contig52106_2_1, L_digitata_M_contig16540_5_1, L_digitata_M_contig148631_1_1, L_digitata_M_contig12048_1_4, L_digitata_M_contig86293_1_1, L_digitata_M_contig86357_1_1, L_digitata_M_contig112692_1_1, L_digitata_M_contig8194_1_1, L_digitata_M_contig3345_1_1, L_digitata_M_contig24695_1_1, L_digitata_M_contig29904_1_1, L_digitata_M_contig7044_2_1, L_digitata_M_contig87582_1_1, L_digitata_M_contig29233_1_1, L_digitata_M_contig42286_1_1, L_digitata_M_contig74175_1_1, L_digitata_M_contig9947_1_1, L_digitata_M_contig143856_2_1, L_digitata_M_contig30380_1_1, L_digitata_M_contig3345_2_1, L_digitata_M_contig5341_2_1, L_digitata_M_contig7044_1_1, L_digitata_M_contig9072_1_2, L_digitata_M_contig923_1_1, L_digitata_M_contig644_1_1, L_digitata_M_contig39083_1_2, L_digitata_M_contig154811_1_1, L_digitata_M_contig62323_1_1, L_digitata_M_contig53769_2_1, L_digitata_M_contig124582_1_1, L_digitata_M_contig14977_1_5, L_digitata_M_contig138865_1_1, L_digitata_M_contig74371_1_1, L_digitata_M_contig21665_1_1, L_digitata_M_contig16359_1_1, L_digitata_M_contig37106_1_1, L_digitata_M_contig74295_1_1, L_digitata_M_contig19639_1_1, L_digitata_M_contig73969_1_1, L_digitata_M_contig64905_1_1, L_digitata_M_contig40960_1_1, L_digitata_M_contig72709_1_1, L_digitata_M_contig76389_1_1, L_digitata_M_contig15999_4_1, L_digitata_M_contig60214_1_1, L_digitata_M_contig3109_4_2, L_digitata_M_contig136575_1_1, L_digitata_M_contig116015_2_1, L_digitata_M_contig72620_1_1, L_digitata_M_contig32_6_1, L_digitata_M_contig12038_1_1, L_digitata_M_contig8458_3_1, L_digitata_M_contig35269_1_1, L_digitata_M_contig25964_1_1, L_digitata_M_contig8072_3_3, L_digitata_M_contig14919_1_1, L_digitata_M_contig6720_1_1, L_digitata_M_contig1294_1_1, L_digitata_M_contig4456_2_1, L_digitata_M_contig3718_5_1, L_digitata_M_contig6053_1_1, L_digitata_M_contig110965_1_1, L_digitata_M_contig44746_2_1, L_digitata_M_contig93499_2_1, L_digitata_M_contig91832_1_1, L_digitata_M_contig34739_1_1, L_digitata_M_contig17206_1_1, L_digitata_M_contig32487_1_1, L_digitata_M_contig34551_2_1, L_digitata_M_contig43431_1_2, L_digitata_M_contig34551_1_1, L_digitata_M_contig140180_1_1, L_digitata_M_contig83486_1_1, L_digitata_M_contig61972_1_1, L_digitata_M_contig65203_1_1, L_digitata_M_contig67577_1_1, L_digitata_M_contig24772_1_1, L_digitata_M_contig14734_6_1, L_digitata_M_contig58195_1_1, L_digitata_M_contig41193_1_1, L_digitata_M_contig52826_1_1, L_digitata_M_contig52110_1_1, L_digitata_M_contig149027_1_1, L_digitata_M_contig83609_2_1, L_digitata_M_contig127982_1_1, L_digitata_M_contig130378_1_1, L_digitata_M_contig229_4_2, L_digitata_M_contig26921_4_1, L_digitata_M_contig27584_1_1, L_digitata_M_contig6551_1_1, L_digitata_M_contig101671_2_1, L_digitata_M_contig229_6_1, L_digitata_M_contig5570_6_1, L_digitata_M_contig24052_1_1, L_digitata_M_contig229_8_1, L_digitata_M_contig133701_1_1, L_digitata_M_contig5701_4_1, L_digitata_M_contig73540_2_1, L_digitata_M_contig12096_1_1, L_digitata_M_contig151604_1_1